Organism: Malus domestica
Source: MapMan bin assignment (PLAZA 5.0)

Genes assigned to this bin (10):
MD09G1176700 MD12G1231000 MD15G1211200 MD06G1132700 MD13G1174500 MD16G1176100 MD12G1230700 MD17G1150100 MD00G1052000 MD06G1091400

MapMan bin: Lipid metabolism > fatty acid biosynthesis > plastidial fatty acid synthase (ptFAS) system > acyl carrier protein (ptACP)
Identifier: 5.1.4.1
Parent bin: Lipid metabolism > fatty acid biosynthesis > plastidial fatty acid synthase (ptFAS) system
